model_VN_M9_vio-fad (27410/group-assignment-2021-group_1_vibrio_natriegens_2021): genome-scale metabolic model of Vibrio natriegens NBRC 15636 = ATCC 14048 = DSM 759
File model_VN_M9_vio-fad.xml in the GitHub repository 27410/group-assignment-2021-group_1_vibrio_natriegens_2021.
Description: This model was built with CarveMe version 1.4.0

The model has 2652 reactions, 1709 metabolites and 1403 genes. Metabolites by compartment: cytosol 1015, periplasm 377, extracellular space 317.
The model file names no subsystems; reactions are grouped by the subsystem or pathway that their identifiers have in BiGG, VMH, KEGG or MetaCyc, so a group may be only a fragment of its pathway.

Subsystems (reactions, genes):
- Exchange and demand reactions: 315, 0
- Transport, Inner Membrane: 241, 208
- Transport, Outer Membrane Porin: 232, 11
- Glycerophospholipid metabolism: 178, 22
- Cofactor and Prosthetic Group Biosynthesis: 170, 175
- Transport: 142, 192
- Alternate Carbon Metabolism: 137, 137
- Nucleotide Salvage Pathway: 131, 81
- Cell Envelope Biosynthesis: 122, 49
- Lipopolysaccharide Biosynthesis / Recycling: 64, 35
- Membrane Lipid Metabolism: 61, 37
- Transport, extracellular: 51, 53
- Inorganic Ion Transport and Metabolism: 49, 54
- Transport, Outer Membrane: 48, 20
- Arginine and proline metabolism: 47, 43
- Oxidative Phosphorylation: 40, 65
- Reactions with no subsystem: 34, 24
- Murein Recycling: 32, 28
- Glycolysis / Gluconeogenesis: 24, 40
- Purine and Pyrimidine Biosynthesis: 23, 24
- Tyrosine, Tryptophan, and Phenylalanine Metabolism: 22, 29
- Valine, leucine, and isoleucine metabolism: 20, 20
- Methionine Metabolism: 18, 19
- Nitrogen metabolism: 17, 21
- Pyruvate metabolism: 15, 31
- Citric Acid Cycle: 15, 24
- Fatty acid synthesis: 15, 4
- Histidine metabolism: 14, 13
- PHAs Metabolism: 14, 2
- Carbohydrates and related molecules: 13, 7
- Glycine and Serine Metabolism: 13, 24
- Threonine and Lysine Metabolism: 13, 19
- Pentose phosphate pathway: 13, 14
- Aromatic Compounds Degradation, B Ketoadipate pathway: 12, 14
- Cysteine Metabolism: 12, 31
- Murein Biosynthesis: 12, 9
- Folate Metabolism: 11, 14
- Alanine and Aspartate Metabolism: 10, 13
- Amino acids and related molecules: 10, 4
- Membrane Metabolism: 9, 3
- Lysine metabolism: 8, 6
- Energy Metabolism: 8, 7
- Fatty Acid Metabolism: 8, 5
- Tyrosine metabolism: 7, 3
- Valine, leucine and isoleucine degradation: 7, 6
- Anaplerotic Reactions: 7, 12
- Glyoxylate and dicarboxylate metabolism: 6, 8
- Glutamate metabolism: 6, 11
- Amino Acid Metabolism: 5, 5
- Methylglyoxal Metabolism: 5, 9
- Glycine, serine and threonine metabolism: 5, 6
- Fatty acid activation: 5, 3
- NAD Metabolism: 5, 3
- 4 hydroxyphenylacetate catabolism: 4, 2
- Lipids: 4, 3
- Vitamins and Cofactor Biosynthesis: 4, 2
- Butanoate metabolism: 4, 4
- Putative Transporters: 4, 2
- Phosphate and sulfur: 4, 1
- Mannan Metabolism: 4, 1
- Xylan Metabolism: 4, 1
- Aromatic Acid Breakdown: 3, 5
- Fatty Acid Degradation: 3, 4
- Riboflavin metabolism: 3, 4
- Propanoate metabolism: 3, 5
- Glycerolipid metabolism: 3, 5
- Sulfur metabolism: 3, 4
- ATP-driven transport: 3, 12
- Starch and sucrose metabolism: 3, 1
- Aromatic Compound degradation: 3, 1
- Other Amino Acid Metabolism: 3, 4
- Nucleotides: 3, 3
- Central Metabolism: 3, 5
- Glycine, serine, alanine, and threonine metabolism: 3, 3
- Glyoxylate Metabolism: 3, 3
- TCA cycle: 2, 1
- Alternate Carbon and Nitrogen source, Amines and Polyamines Metabolism: 2, 3
- Nucleotide Metabolism: 2, 2
- Secondary transporters: 2, 1
- Glucan Metabolism: 2, 1
- Calvin cycle/Pentose phosphate pathway: 2, 2
- Nitrite metabolism: 2, 2
- Mannitol Metabolism: 2, 0
- Oxidoreduction of electron transfer metabolites: 2, 2
- Biomass and maintenance functions: 2, 3
- Respiration: 2, 2
- Pentose and glucuronate interconversions: 2, 3
- Benzoate degradation: 1, 2
- Urea cycle and metabolism of amino groups: 1, 2
- Alternate Carbon, Butanediol Metabolism: 1, 4
- Purine metabolism (De novo): 1, 1
- IMP Biosynthesis: 1, 2
- Stickland Reaction: 1, 1
- Redox Metabolism: 1, 3
- Purine metabolism: 1, 1
- Urea cycle/amino group metabolism: 1, 2
- ARG transport: 1, 1
- Cellulose Metabolism: 1, 1
- Pyrimidine metabolism: 1, 1
- Phenylacetyl-CoA pathway: 1, 3
- Tetrahydrobiopterin: 1, 1
- Pyrimidine catabolism: 1, 1
- Methane metabolism: 1, 5
- Wood Ljungadhl Pathway: 1, 1
- Iron uptake and metabolism: 1, 3
- Membrane bioenergetics: 1, 1
- Photosynthesis: 1, 1
- Glycolysis: 1, 2
- One carbon pool by folate: 1, 1
- Glutathione metabolism: 1, 1
- Terpenoid backbone biosynthesis: 1, 2
- Fatty acid elongation: 1, 1
- Channel-type facilitator: 1, 5
- Laminarine Metabolism: 1, 1
- Polyprenyl Metabolism: 1, 1
- Inositol phosphate metabolism: 1, 0
- Inositol Metabolism: 1, 1
- Other: 1, 0
- Nitrate Reduction Pathway: 1, 1
- Arabinogalactan biosynthesis: 1, 1
- ORN transport: 1, 4
- Phenylalanine metabolism: 1, 10
- Homogentisate Pathway: 1, 1
- Vitamin B6 metabolism: 1, 1
- Galactose metabolism: 1, 1
- Raffinose Metabolism: 1, 1
- Carbon fixation: 1, 0
- Fructose and mannose metabolism: 1, 0
- PEP-dependent transporter: 1, 2
- Glycogen and sucrose metabolism: 1, 1
- Alanine, aspartate and glutamate metabolism: 1, 1
- SUCC transport: 1, 1
- FUM transport: 1, 2
- Cofactor and Prosthetic Group Metabolism: 1, 4
- Thiamine metabolism: 1, 1
- Tryptophan metabolism: 1, 4
- UREA CYCLE: 1, 7
- Transport, ABC system: 1, 5
- Nucleotides and nucleic acids: 1, 3
- Aromatic Compounds Degradation, Toluene Pathway: 1, 1

Biomass reaction Biomass reaction: 0.000215957 10-Formyltetrahydrofolate + 0.497466 L-Alanine + 0.000215957 S-Adenosyl-L-methionine + 0.286451 L-Arginine + 0.233442 L-Asparagine + 0.233442 L-Aspartate + 52.4155 ATP + 0.00504062 Calcium + 0.00504062 Chloride + 0.000557809 Coenzyme A + 9.68419e-05 Co2+ + 0.129292 CTP + 0.000686609 Cu2+ + 0.0886878 L-Cysteine + 0.0253397 DATP + 0.0261638 DCTP + 0.0261638 DGTP + 0.0253397 DTTP + 0.000215957 Flavin adenine dinucleotide oxidized + 0.00650293 Fe2+ + 0.00756142 Fe3+ + 0.254849 L-Glutamine + 0.254849 L-Glutamate + 0.59329 Glycine + 0.208303 GTP + 47.0666 H2O + 0.0917461 L-Histidine + 0.281354 L-Isoleucine + 0.189029 Potassium + 0.436303 L-Leucine + 0.332324 L-Lysine + 0.148832 L-Methionine + 0.00840103 Magnesium + 0.000215957 5,10-Methylenetetrahydrofolate + 0.000669178 Mn2+ + 9.68419e-05 Menaquinol 8 + 0.00177318 Nicotinamide adenine dinucleotide + 0.000432883 Nicotinamide adenine dinucleotide phosphate + 0.179414 L-Phenylalanine + 0.214074 L-Proline + 0.000215957 Pyridoxal 5'-phosphate + 0.000215957 Riboflavin + 0.208977 L-Serine + 0.004201 Sulfate + 0.000215957 5,6,7,8-Tetrahydrofolate + 0.000215957 Thiamine diphosphate + 0.245675 L-Threonine + 0.0550478 L-Tryptophan + 0.133541 L-Tyrosine + 0.0968419 Undecaprenyl-diphospho-N-acetylmuramoyl-(N-acetylglucosamine)-L-ala-D-glu-meso-2,6-diaminopimeloyl-D-ala-D-ala + 0.139553 UTP + 0.409798 L-Valine + 0.000330231 Zinc => 52.2462 ADP + 52.2462 H+ + 52.242 Phosphate + 0.749462 Diphosphate